Pathway: Oxidative phosphorylation - Bradyrhizobium pachyrhizi
KEGG pathway bpah00190
Organism: Bradyrhizobium pachyrhizi (Prokaryotes > Bacteria > Alphaproteobacteria > Bradyrhizobium)
Projected from a reference pathway through KEGG orthologs, so not all of it need apply to this organism.
Class: Metabolism > Energy metabolism

Reactions:
- Succinate + Quinone => Fumarate + Hydroquinone. Quinone + Succinate <=> Hydroquinone + Fumarate (R02164, EC 1.3.5.1). Catalysed by succinate dehydrogenase flavoprotein subunit: sdhA (QA639_01770); succinate dehydrogenase iron-sulfur subunit: QA639_01765; succinate dehydrogenase cytochrome b subunit: sdhC (QA639_01780); succinate dehydrogenase membrane anchor subunit: sdhD (QA639_01775).
- Ubiquinone + NADH + H+ => Ubiquinol + NAD+. Ubiquinone + NADH + H+ + 4 H+ <=> Ubiquinol + NAD+ + 4 H+ (R11945, EC 7.1.1.2). Catalysed by NADH-quinone oxidoreductase subunit A: QA639_24075; NADH-quinone oxidoreductase subunit B: QA639_24070; NADH-quinone oxidoreductase subunit C: QA639_24065; NADH-quinone oxidoreductase subunit D: QA639_24060; NADH-quinone oxidoreductase subunit E: nuoE (QA639_24055); NADH-quinone oxidoreductase subunit F: nuoF (QA639_24045); NADH-quinone oxidoreductase subunit G: nuoG (QA639_24035); NADH-quinone oxidoreductase subunit H: nuoH (QA639_24030); NADH-quinone oxidoreductase subunit I: nuoI (QA639_24025); NADH-quinone oxidoreductase subunit J: QA639_24020; NADH-quinone oxidoreductase subunit K: nuoK (QA639_24015); NADH-quinone oxidoreductase subunit L: nuoL (QA639_24010); NADH-quinone oxidoreductase subunit M: QA639_24005; NADH-quinone oxidoreductase subunit N: nuoN (QA639_24000).

Other genes on the map:
- QA639_04185: NAD(P)/FAD-dependent oxidoreductase [K03885; EC 1.6.5.9]
- QA639_07950: NAD(P)/FAD-dependent oxidoreductase [K03885; EC 1.6.5.9]
- QA639_16000: FAD-dependent oxidoreductase [K03885; EC 1.6.5.9]
- petA (QA639_11225): ubiquinol-cytochrome c reductase iron-sulfur subunit [K00411; EC 7.1.1.8]
- QA639_11230: cytochrome c1 [K00410]
- QA639_38845: heme o synthase [K02257; EC 2.5.1.141]
- QA639_26760: heme o synthase [K02257; EC 2.5.1.141]
- cyoD (QA639_40555): cytochrome o ubiquinol oxidase subunit IV [K02300]
- QA639_09720: cytochrome C oxidase subunit IV family protein [K02277; EC 7.1.1.9]
- QA639_26765: cytochrome C oxidase subunit IV family protein [K02277; EC 7.1.1.9]
- QA639_38830: cytochrome c oxidase subunit 3 [K02276; EC 7.1.1.9]
- QA639_09725: cytochrome c oxidase subunit 3 [K02276; EC 7.1.1.9]
- QA639_26770: heme-copper oxidase subunit III family protein [K02276; EC 7.1.1.9]
- QA639_26775: cytochrome c oxidase subunit 3 [K02276; EC 7.1.1.9]
- ctaD (QA639_38850): cytochrome c oxidase subunit I [K02274; EC 7.1.1.9]
- ctaD (QA639_09730): cytochrome c oxidase subunit I [K02274; EC 7.1.1.9]
- ctaD (QA639_26780): cytochrome c oxidase subunit I [K02274; EC 7.1.1.9]
- QA639_26830: b(o/a)3-type cytochrome-c oxidase subunit 1 [K02274; EC 7.1.1.9]
- coxB (QA639_38855): cytochrome c oxidase subunit II [K02275; EC 7.1.1.9]
- coxB (QA639_09735): cytochrome c oxidase subunit II [K02275; EC 7.1.1.9]
- coxB (QA639_26785): cytochrome c oxidase subunit II [K02275; EC 7.1.1.9]
- QA639_26835: cytochrome C oxidase subunit II [K02275; EC 7.1.1.9]
- QA639_38835: cytochrome c oxidase assembly protein [K02258]
- QA639_24395: COX15/CtaA family protein [K02259; EC 1.17.99.9]
- ccoN (QA639_33160): cytochrome-c oxidase, cbb3-type subunit I [K00404; EC 7.1.1.9]
- ccoN (QA639_37150): cytochrome-c oxidase, cbb3-type subunit I [K00404; EC 7.1.1.9]
- ccoO (QA639_33155): cytochrome-c oxidase, cbb3-type subunit II [K00405]
- ccoO (QA639_37145): cytochrome-c oxidase, cbb3-type subunit II [K00405]
- QA639_33150: cbb3-type cytochrome c oxidase subunit 3 [K00407]
- QA639_37140: cbb3-type cytochrome c oxidase subunit 3 [K00407]
- ccoP (QA639_33145): cytochrome-c oxidase, cbb3-type subunit III [K00406]
- ccoP (QA639_37135): cytochrome-c oxidase, cbb3-type subunit III [K00406]
- cyoC (QA639_40550): cytochrome o ubiquinol oxidase subunit III [K02299]
- cyoB (QA639_40545): cytochrome o ubiquinol oxidase subunit I [K02298; EC 7.1.1.3]
- cyoA (QA639_40540): ubiquinol oxidase subunit II [K02297; EC 7.1.1.3]
- QA639_03430: cytochrome ubiquinol oxidase subunit I [K00425; EC 7.1.1.7]
- cydB (QA639_03425): cytochrome d ubiquinol oxidase subunit II [K00426; EC 7.1.1.7]
- QA639_34570: cytochrome c family protein [K08738]
- QA639_38675: cytochrome c family protein [K08738]
- QA639_40525: c-type cytochrome [K08738]
- QA639_02915: c-type cytochrome [K08738]
- QA639_07190: cytochrome c family protein [K08738]
- QA639_07505: c-type cytochrome [K08738]
- QA639_17605: c-type cytochrome [K08738]
- atpA (QA639_02155): F0F1 ATP synthase subunit alpha [K02111; EC 7.1.2.2, 7.2.2.1]
- atpD (QA639_02165): F0F1 ATP synthase subunit beta [K02112; EC 7.1.2.2, 7.2.2.1]
- QA639_02160: F0F1 ATP synthase subunit gamma [K02115]
- QA639_02150: F0F1 ATP synthase subunit delta [K02113]
- QA639_02170: F0F1 ATP synthase subunit epsilon [K02114]
- QA639_04460: F0F1 ATP synthase subunit A [K02108]
- QA639_04445: ATP F0F1 synthase subunit B [K02109]
- QA639_04450: F0F1 ATP synthase subunit B [K02109]
- QA639_04455: F0F1 ATP synthase subunit C [K02110]
- ppa (QA639_01535): inorganic diphosphatase [K01507; EC 3.6.1.1]
- QA639_13570: inorganic diphosphatase [K01507; EC 3.6.1.1]
- QA639_19740: RNA degradosome polyphosphate kinase [K00937; EC 2.7.4.1]
- ppk2 (QA639_05825): polyphosphate kinase 2 [K22468; EC 2.7.4.34]
- ppk2 (QA639_14610): polyphosphate kinase 2 [K22468; EC 2.7.4.34]

Modules complete in this genome:
- Cytochrome c oxidase, cbb3-type (M00156)
- NADH:quinone oxidoreductase, prokaryotes (M00144)
- Succinate dehydrogenase, prokaryotes (M00149)
- Cytochrome bc1 complex respiratory unit (M00151)
- Cytochrome c oxidase, prokaryotes (M00155)
- Cytochrome o ubiquinol oxidase (M00417)
- F-type ATPase, prokaryotes and chloroplasts (M00157)
